# Clade-specific metabolism > Brassicaceae > glucosinolate biosynthesis

Organism: Helianthus annuus
Source: MapMan bin assignment (PLAZA 5.0)

Clade-specific metabolism > Brassicaceae > glucosinolate biosynthesis > secondary modifications (5):
- HanXRQChr16g0532361
- HanXRQChr13g0418741
- HanXRQChr16g0532371
- HanXRQChr13g0417651
- HanXRQChr10g0293161

Clade-specific metabolism > Brassicaceae > glucosinolate biosynthesis > methylthioalkylmalate isomerase heterodimer (5):
- HanXRQChr01g0023041
- HanXRQChr03g0088791
- HanXRQChr13g0417841
- HanXRQChr14g0434761
- HanXRQChr14g0434771

Clade-specific metabolism > Brassicaceae > glucosinolate biosynthesis > methylthioalkylmalate dehydrogenase (IPMDH) (2):
HanXRQChr06g0181061 HanXRQChr16g0510241

Clade-specific metabolism > Brassicaceae > glucosinolate biosynthesis > benzenic and indolic core structure (1):
- HanXRQChr15g0480091

Clade-specific metabolism > Brassicaceae > glucosinolate biosynthesis > gamma-glutamyl peptidase (3):
- HanXRQChr03g0073981
- HanXRQChr05g0137681
- HanXRQChr16g0514491

Identifier: 30.1.1
Parent bin: Clade-specific metabolism > Brassicaceae
Child terms with annotated genes: Clade-specific metabolism > Brassicaceae > glucosinolate biosynthesis > secondary modifications (5); Clade-specific metabolism > Brassicaceae > glucosinolate biosynthesis > methylthioalkylmalate isomerase heterodimer (5); Clade-specific metabolism > Brassicaceae > glucosinolate biosynthesis > methylthioalkylmalate dehydrogenase (IPMDH) (2); Clade-specific metabolism > Brassicaceae > glucosinolate biosynthesis > benzenic and indolic core structure (1); Clade-specific metabolism > Brassicaceae > glucosinolate biosynthesis > gamma-glutamyl peptidase (3)
